Pathway: Ether lipid metabolism - Chondrinema litorale
KEGG pathway clit00565
Organism: Chondrinema litorale (Prokaryotes > Bacteria > Bacteroidota > Chondrinema)
Projected from a reference pathway through KEGG orthologs, so not all of it need apply to this organism.
Class: Metabolism > Lipid metabolism

Reactions:
- O-1-Alk-1-enyl-2-acyl-sn-glycero-3-phosphoethanolamine => 1-(1-Alkenyl)-sn-glycero-3-phosphoethanolamine. O-1-Alk-1-enyl-2-acyl-sn-glycero-3-phosphoethanolamine + H2O <=> 1-(1-Alkenyl)-sn-glycero-3-phosphoethanolamine + Carboxylate (R07379, EC 3.1.1.4). Catalysed by phospholipase A1/A2: OQ292_27590.
- O-1-Alk-1-enyl-2-acyl-sn-glycero-3-phosphoethanolamine => 1-Alkenyl-2-acylglycerol. O-1-Alk-1-enyl-2-acyl-sn-glycero-3-phosphoethanolamine + H2O <=> 1-Alkenyl-2-acylglycerol + Ethanolamine phosphate (R07381, EC 3.1.4.3). Catalysed by phospholipase C: OQ292_30900.
- 1-Radyl-2-acyl-sn-glycero-3-phosphocholine => 1-Organyl-2-lyso-sn-glycero-3-phosphocholine. 1-Radyl-2-acyl-sn-glycero-3-phosphocholine + H2O <=> 1-Organyl-2-lyso-sn-glycero-3-phosphocholine + Carboxylate (R07387, EC 3.1.1.4). Catalysed by phospholipase A1/A2: OQ292_27590.
